Beta-alanine biosynthesis II

Organism: Brassica napus
Source: Plant Reactome R-BNA-1119445; GO: obsolete beta-alanine biosynthetic process via 3-hydroxypropionate (GO:0033395)

Inferred computationally, by protein orthology, from the curated rice pathway; names of forms and residue numbers follow that pathway's proteins.

Part of: Amino acid biosynthesis

Steps (the source gives no order; links and order are inferred where one step's product is used by another):

Step 1: FAD+propionyl-CoA->FADH2+Aacrylyl-CoA
FAD + PROP-CoA => FADH2 + acryloyl-CoA
Takes place in: mitochondrial matrix
Catalysed by: acyl-CoA dehydrogenase, oxidoreductase activity, acting on the CH-CH group of donors (EC 1.3)
Where:
  PROP-CoA = propionyl-CoA(4-)
  acyl-CoA dehydrogenase = any of Homologues of acyl-coenzyme A oxidase (LOC_OS11G39220.1), Homologues of glutaryl-CoA dehydrogenase (LOC_OS01G06600.1)
  Homologues of acyl-coenzyme A oxidase (LOC_OS11G39220.1) = any of LOC106348000, LOC106414551, GSBRNA2T00134772001, LOC106401291
  Homologues of glutaryl-CoA dehydrogenase (LOC_OS01G06600.1) = any of LOC106390738, LOC106367680, LOC106406258, LOC106445649
Leads to: step 2

Step 2: acrylyl-CoA+H2O->3-hydroxypropionyl-CoA
acryloyl-CoA + H2O => 3-hydroxypropionyl-CoA
Takes place in: mitochondrial matrix
Catalysed by: Homologues of enoyl-CoA hydratase (LOC_Os02g17390), enoyl-CoA hydratase activity (EC 4.2.1.17)
Where:
  3-hydroxypropionyl-CoA = 3-hydroxypropanoyl-CoA
  Homologues of enoyl-CoA hydratase (LOC_Os02g17390) = any of LOC106361183, LOC106415581, LOC106398246, LOC106375554, GSBRNA2T00154757001, GSBRNA2T00084204001

Members (14): GSBRNA2T00084204001, GSBRNA2T00134772001, GSBRNA2T00154757001, LOC106348000, LOC106361183, LOC106367680, LOC106375554, LOC106390738, LOC106398246, LOC106401291, LOC106406258, LOC106414551, LOC106415581, LOC106445649